(R)-mevalonate biosynthesis in Sterrhoptilus dennistouni

Class: Metabolic intermediate biosynthesis. Proteins placed by automatic annotation (unreviewed entries).

Sub-pathway: (R)-mevalonate from acetyl-CoA
Step 2 of 3: hydroxymethylglutaryl-CoA synthase (EC 2.3.3.10). Genes: Hmgcs2 (STEDEN_R09569, A0A7K9RN83), Hmgcs1 (STEDEN_R11232, A0A7K9RVX2)
  acetoacetyl-CoA + acetyl-CoA + H2O = (3S)-3-hydroxy-3-methylglutaryl-CoA + CoA + H(+) [RHEA:10188]
Step 3 of 3: hydroxymethylglutaryl-CoA reductase (NADPH) (EC 1.1.1.34). Genes: Hmgcr (STEDEN_R04388, A0A7K9S830)
  (R)-mevalonate + 2 NADP(+) + CoA = (3S)-3-hydroxy-3-methylglutaryl-CoA + 2 NADPH + 2 H(+) [RHEA:15989]
